Organism: Caballeronia sordidicola. Proteins placed by automatic annotation (unreviewed entries).

Sub-pathway: CoA from (R)-pantothenate
Step 1 of 5: pantothenate kinase (EC 2.7.1.33). Genes: coaX (AWB64_00845, A0A158F6M0), coaX (BSU04_40930, A0A226WP92), coaX (PAMC26510_36905, A0A242M3P6)
  (R)-pantothenate + ATP = (R)-4'-phosphopantothenate + ADP + H(+) [RHEA:16373]
Step 3 of 5: phosphopantothenoylcysteine decarboxylase (EC 4.1.1.36); phosphopantothenate--cysteine ligase (CTP) (EC 6.3.2.5). Genes: coaBC (AWB64_06060, A0A158IET7), coaBC (BSU04_28445, A0A226WV39), coaBC (PAMC26510_23540, A0A242MJA0)
  N-[(R)-4-phosphopantothenoyl]-L-cysteine + H(+) = (R)-4'-phosphopantetheine + CO2 [RHEA:16793]
  (R)-4'-phosphopantothenate + L-cysteine + CTP = N-[(R)-4-phosphopantothenoyl]-L-cysteine + CMP + diphosphate + H(+) [RHEA:19397]
Step 4 of 5: pantetheine-phosphate adenylyltransferase (EC 2.7.7.3). Genes: coaD (AWB64_00772, A0A158F5K2), coaD (BSU04_39135, A0A226WP39), coaD (PAMC26510_37305, A0A242M3X9)
  (R)-4'-phosphopantetheine + ATP + H(+) = 3'-dephospho-CoA + diphosphate [RHEA:19801]
Step 5 of 5: dephospho-CoA kinase (EC 2.7.1.24). Genes: coaE (AWB64_05387, A0A158I2G6), coaE (BSU04_22440, A0A226WZX1), coaE (PAMC26510_27980, A0A242MCZ2)
  3'-dephospho-CoA + ATP = ADP + CoA + H(+) [RHEA:18245]

Pathway: coenzyme A biosynthesis (cofactor biosynthesis) in Caballeronia sordidicola.
